Organism: Capsella grandiflora
Source: PlantRegMap
Method: promoter scan with the factor's binding motif, no further support

Genes with the motif in their promoter (128):
Cagra.0005s0010, Cagra.0005s0011, Cagra.0050s0069, Cagra.0050s0125, Cagra.0114s0063, Cagra.0114s0066, Cagra.0114s0067, Cagra.0179s0042, Cagra.0216s0024, Cagra.0218s0002, Cagra.0248s0039, Cagra.0255s0005, Cagra.0342s0023, Cagra.0402s0057, Cagra.0402s0058, Cagra.0430s0018, Cagra.0434s0022, Cagra.0483s0002, Cagra.0483s0003, Cagra.0495s0023, Cagra.0535s0006, Cagra.0551s0033, Cagra.0568s0175, Cagra.0568s0221, Cagra.0592s0001,
Cagra.0605s0110, Cagra.0612s0040, Cagra.0612s0041, Cagra.0664s0004, Cagra.0664s0059, Cagra.0684s0014, Cagra.0684s0024, Cagra.0686s0083, Cagra.0802s0005, Cagra.0824s0085, Cagra.0824s0086, Cagra.0878s0011, Cagra.0891s0066, Cagra.0906s0017, Cagra.0909s0016, Cagra.0917s0002, Cagra.0917s0053, Cagra.0925s0005, Cagra.0925s0006, Cagra.1013s0012, Cagra.1013s0067, Cagra.10427s0030, Cagra.1043s0012, Cagra.1043s0013, Cagra.1043s0022,
Cagra.1043s0036, Cagra.1062s0009, Cagra.10644s0001, Cagra.10862s0003, Cagra.1111s0004, Cagra.11292s0001, Cagra.1131s0015, Cagra.1131s0016, Cagra.1150s0027, Cagra.11657s0002, Cagra.1183s0003, Cagra.1189s0007, Cagra.1195s0017, Cagra.1226s0045, Cagra.1226s0046, Cagra.1261s0024, Cagra.1264s0002, Cagra.1317s0055, Cagra.1365s0053, Cagra.1365s0063, Cagra.1383s0051, Cagra.14711s0002, Cagra.15036s0022, Cagra.1504s0061, Cagra.1618s0008,
Cagra.1642s0092, Cagra.1671s0055, Cagra.1671s0192, Cagra.1671s0281, Cagra.1671s0288, Cagra.16741s0002, Cagra.1696s0009, Cagra.1696s0010, Cagra.17103s0001, Cagra.1718s0010, Cagra.1725s0004, Cagra.1772s0022, Cagra.1822s0022, Cagra.1822s0085, Cagra.1838s0036, Cagra.20893s0008, Cagra.21284s0001, Cagra.2231s0027, Cagra.2240s0033, Cagra.2350s0104, Cagra.23916s0005, Cagra.2552s0024, Cagra.2636s0003, Cagra.2897s0007, Cagra.2969s0006,
Cagra.30350s0001, Cagra.3395s0006, Cagra.3434s0007, Cagra.3489s0001, Cagra.3651s0002, Cagra.3706s0019, Cagra.3782s0023, Cagra.3839s0012, Cagra.4138s0013, Cagra.4354s0009, Cagra.4396s0050, Cagra.4553s0026, Cagra.4849s0012, Cagra.5070s0009, Cagra.5120s0019, Cagra.5249s0001, Cagra.5249s0020, Cagra.5414s0028, Cagra.6321s0005, Cagra.6372s0008, Cagra.6622s0014, Cagra.6845s0009, Cagra.7245s0001, Cagra.7786s0002, Cagra.8472s0003,
Cagra.9536s0024, Cagra.9536s0025, Cagra.9757s0004

Regulon: Cagra.4091s0032 targets
